Pathway: Chloroalkane and chloroalkene degradation - Thermoclostridium stercorarium subsp. stercorarium DSM 8532
KEGG pathway css00625
Organism: Thermoclostridium stercorarium subsp. stercorarium DSM 8532 (Prokaryotes > Bacteria > Clostridia > Thermoclostridium)
Projected from a reference pathway through KEGG orthologs, so not all of it need apply to this organism.
Class: Metabolism > Xenobiotics biodegradation and metabolism

Reactions
  Chloroacetaldehyde => Chloroacetic acid. Chloroacetaldehyde + NAD+ + H2O <=> Chloroacetic acid + NADH + H+ (R05286, EC 1.2.1.3). Catalysed by aldehyde dehydrogenase (NAD+): alkH (Cst_c21730).
  trans-3-Chloro-2-propene-1-ol => trans-3-Chloroallyl aldehyde. trans-3-Chloro-2-propene-1-ol + NAD+ <=> trans-3-Chloroallyl aldehyde + NADH + H+ (R05233, EC 1.1.1.1). Catalysed by acetaldehyde dehydrogenase / alcohol dehydrogenase: adhE (Cst_c18840).
  trans-3-Chloroallyl aldehyde => trans-3-Chloroacrylic acid. trans-3-Chloroallyl aldehyde + H2O <=> trans-3-Chloroacrylic acid + 2 H+ (R05237, EC 1.2.1.3). Catalysed by aldehyde dehydrogenase (NAD+): alkH.
  cis-3-Chloro-2-propene-1-ol => cis-3-Chloroallyl aldehyde. cis-3-Chloro-2-propene-1-ol + NAD+ <=> cis-3-Chloroallyl aldehyde + NADH + H+ (R05234, EC 1.1.1.1). Catalysed by acetaldehyde dehydrogenase / alcohol dehydrogenase: adhE.
  cis-3-Chloroallyl aldehyde => cis-3-Chloroacrylic acid. cis-3-Chloroallyl aldehyde + H2O <=> cis-3-Chloroacrylic acid + 2 H+ (R05238, EC 1.2.1.3). Catalysed by aldehyde dehydrogenase (NAD+): alkH.
  Acetylene => Ethylene. Acetylene + Reduced ferredoxin + 2 H+ + ATP + H2O <=> Ethylene + Oxidized ferredoxin + ADP + Orthophosphate (R05496, EC 1.18.6.1). Catalysed by nitrogenase molybdenum-iron protein alpha chain: nifE (Cst_c19800); nitrogenase iron protein NifH: nifH2 (Cst_c19880); nitrogenase molybdenum-iron protein beta chain: nifK (Cst_c19810).
